Organism: Beta vulgaris
Source: MapMan bin assignment (PLAZA 5.0)

MPP10 module (3):
EL10Ac2g04433, EL10Ac2g02848, EL10Ac9g21440

Factor (1):
EL10Ac3g05920

Factor (1):
EL10Ac9g22871

Factor (2):
EL10Ac1g01672, EL10Ac9g22646

Factor (1):
EL10Ac9g21530

Factor (1):
EL10Ac5g12738

UtpA module (3):
EL10Ac1g02364, EL10Ac2g03124, EL10Ac7g18161

UtpB module (7):
EL10Ac3g06733, EL10Ac5g11096, EL10Ac9g21952, EL10Ac7g16684, EL10Ac6g14036, EL10Ac3g06734, EL10Ac1g01635

UtpC module (2):
EL10Ac7g16490, EL10Ac6g15557

Factor (2):
EL10Ac3g06580, EL10Ac3g06484

Factor (4):
EL10Ac3g06594, EL10Ac5g11674, EL10Ac6g14485, EL10Ac6g14694

Factor (1):
EL10Ac9g20811

Factor (1):
EL10Ac4g08968

Factor (1):
EL10Ac7g16694

MapMan bin: Protein biosynthesis > ribosome biogenesis > small ribosomal subunit (SSU) > SSU processome > pre-40S ribosomal subunit nuclear assembly
Identifier: 17.1.3.2.1
Parent bin: Protein biosynthesis > ribosome biogenesis > small ribosomal subunit (SSU) > SSU processome
Child terms with annotated genes: Protein biosynthesis > ribosome biogenesis > small ribosomal subunit (SSU) > SSU processome > pre-40S ribosomal subunit nuclear assembly > MPP10 module (3); Protein biosynthesis > ribosome biogenesis > small ribosomal subunit (SSU) > SSU processome > pre-40S ribosomal subunit nuclear assembly > assembly factor (UTP7) (1); Protein biosynthesis > ribosome biogenesis > small ribosomal subunit (SSU) > SSU processome > pre-40S ribosomal subunit nuclear assembly > assembly factor (UTP14) (1); Protein biosynthesis > ribosome biogenesis > small ribosomal subunit (SSU) > SSU processome > pre-40S ribosomal subunit nuclear assembly > assembly factor (UTP11) (2); Protein biosynthesis > ribosome biogenesis > small ribosomal subunit (SSU) > SSU processome > pre-40S ribosomal subunit nuclear assembly > assembly factor (NOC4) (1); Protein biosynthesis > ribosome biogenesis > small ribosomal subunit (SSU) > SSU processome > pre-40S ribosomal subunit nuclear assembly > assembly factor (FAP7) (1); Protein biosynthesis > ribosome biogenesis > small ribosomal subunit (SSU) > SSU processome > pre-40S ribosomal subunit nuclear assembly > UtpA module (3); Protein biosynthesis > ribosome biogenesis > small ribosomal subunit (SSU) > SSU processome > pre-40S ribosomal subunit nuclear assembly > UtpB module (7); Protein biosynthesis > ribosome biogenesis > small ribosomal subunit (SSU) > SSU processome > pre-40S ribosomal subunit nuclear assembly > UtpC module (2); Protein biosynthesis > ribosome biogenesis > small ribosomal subunit (SSU) > SSU processome > pre-40S ribosomal subunit nuclear assembly > assembly factor (ENP1) (2); Protein biosynthesis > ribosome biogenesis > small ribosomal subunit (SSU) > SSU processome > pre-40S ribosomal subunit nuclear assembly > assembly factor (UTP2/NOP14) (4); Protein biosynthesis > ribosome biogenesis > small ribosomal subunit (SSU) > SSU processome > pre-40S ribosomal subunit nuclear assembly > assembly factor (Sof1) (1); Protein biosynthesis > ribosome biogenesis > small ribosomal subunit (SSU) > SSU processome > pre-40S ribosomal subunit nuclear assembly > assembly factor (Rrp9/YAO1) (1); Protein biosynthesis > ribosome biogenesis > small ribosomal subunit (SSU) > SSU processome > pre-40S ribosomal subunit nuclear assembly > assembly factor (RRP5) (1)
